One subsystem of Path2Models BMID000000141763, a genome-scale metabolic model of Leishmania major strain Friedlin: 1 reaction and 2 genes.
The model assigns no subsystems; reactions are grouped by the KEGG pathway of their KEGG reaction, so a group may be only a fragment of its pathway. Arrows are two-way because the pipeline did not curate directions.

1. salicylate,NADH:oxygen oxidoreductase (1-hydroxylating, decarboxylating), EC 1.14.13.1
   2 H(+) + NADH(2-) + salicylate + dioxygen <-> CO(2) + catechol + H2O + NAD(+)  (intracellular)
   Genes: LMJF_26_2610 or MetaCyc_G3IU_4224_MONOMER

Subsystem: Naphthalene degradation